External stimuli response > light > UV-A/blue light > zeitlupe-mediated photoperception > substrate adaptor of SCF E3 ubiquitin ligase complex (ADO)
Musa acuminata, MapMan bin assignment (PLAZA 5.0)

Identifier: 26.1.2.3.1
Parent bin: External stimuli response > light > UV-A/blue light > zeitlupe-mediated photoperception

Genes assigned to this bin (3):
- Ma03_g04990
- Ma07_g10990
- Ma07_g15890
